N-acetylmuramate degradation in Oceanobacillus profundus

Class: Amino-sugar metabolism. Proteins placed by automatic annotation (unreviewed entries).

Member: N-acetylmuramic acid 6-phosphate etherase (EC 4.2.1.126). Genes: murQ (D1B32_02610, A0A417YP25)
  N-acetyl-D-muramate 6-phosphate + H2O = N-acetyl-D-glucosamine 6-phosphate + (R)-lactate [RHEA:26410]
